Organism: Jiangella rhizosphaerae. Proteins placed by automatic annotation (unreviewed entries).

Sub-pathway: 2,5-dioxopentanoate from D-glucarate
Step 2 of 2: 5-dehydro-4-deoxyglucarate dehydratase (EC 4.2.1.41). Genes: DY240_28405 (A0A418KHC6)
  5-dehydro-4-deoxy-D-glucarate + H(+) = 2,5-dioxopentanoate + CO2 + H2O [RHEA:24608]

Pathway: D-glucarate degradation (carbohydrate acid metabolism) in Jiangella rhizosphaerae.
